Thiamine diphosphate biosynthesis in Paraburkholderia bryophila

Class: Cofactor biosynthesis. Proteins placed by automatic annotation (unreviewed entries).

Sub-pathway: thiamine diphosphate from thiamine phosphate
Step 1 of 1: thiamine-phosphate kinase (EC 2.7.4.16). Genes: thiL (GGD40_003076, A0A7Y9WN60)
  thiamine phosphate + ATP = thiamine diphosphate + ADP [RHEA:15913]

Not placed at a step:
Member: phosphomethylpyrimidine synthase (EC 4.1.99.17). Genes: thiC (GGD40_003941, A0A7Y9WP34)
  5-amino-1-(5-phospho-beta-D-ribosyl)imidazole + S-adenosyl-L-methionine = 4-amino-2-methyl-5-(phosphooxymethyl)pyrimidine + CO + 5'-deoxyadenosine + formate + L-methionine + 3 H(+) [RHEA:24840]
Member: thiazole synthase (EC 2.8.1.10). Genes: thiG (GGD40_002887, A0A7Y9WP85)
  [ThiS sulfur-carrier protein]-C-terminal-Gly-aminoethanethioate + 2-iminoacetate + 1-deoxy-D-xylulose 5-phosphate = [ThiS sulfur-carrier protein]-C-terminal Gly-Gly + 2-[(2R,5Z)-2-carboxy-4-methylthiazol-5(2H)-ylidene]ethyl phosphate + 2 H2O + H(+) [RHEA:26297]
Other members. Genes: GGD40_001817 (A0A7Y9WD07), GGD40_004232 (A0A7Z0B8Z8)
